L-proline biosynthesis in Cryobacterium lactosi

Class: Amino-acid biosynthesis. Proteins placed by automatic annotation (unreviewed entries).

Sub-pathway: L-glutamate 5-semialdehyde from L-glutamate
Step 1 of 2: glutamate 5-kinase (EC 2.7.2.11). Genes: proB (E3T61_03470, A0A4R9BYI9), proB (E3T61_03465, A0A4R9C0S9)
  L-glutamate + ATP = L-glutamyl 5-phosphate + ADP [RHEA:14877]
Step 2 of 2: glutamate-5-semialdehyde dehydrogenase (EC 1.2.1.41). Genes: proA (E3T61_03460, A0A4V3IXY9)
  L-glutamate 5-semialdehyde + phosphate + NADP(+) = L-glutamyl 5-phosphate + NADPH + H(+) [RHEA:19541]

Sub-pathway: L-proline from L-glutamate 5-semialdehyde
Step 1 of 1: pyrroline-5-carboxylate reductase (EC 1.5.1.2). Genes: proC (E3T61_20800, A0A4R9BG53)
  L-proline + NADP(+) = (S)-1-pyrroline-5-carboxylate + NADPH + 2 H(+) [RHEA:14109]
  L-proline + NAD(+) = (S)-1-pyrroline-5-carboxylate + NADH + 2 H(+) [RHEA:14105]

Not placed at a step:
Other members. Genes: rocD (E3T61_16150, A0A4R9BND1)
